Organism: Bradyrhizobium frederickii. Proteins placed by automatic annotation (unreviewed entries).

Sub-pathway: L-ectoine from L-aspartate 4-semialdehyde
Step 3 of 3: ectoine synthase (EC 4.2.1.108). Genes: ectC (E4K66_39130, A0A4Y9NJH5)
  (2S)-4-acetamido-2-aminobutanoate = L-ectoine + H2O [RHEA:17281]

Pathway: ectoine biosynthesis (amine and polyamine biosynthesis) in Bradyrhizobium frederickii.
